A KEGG organism pathway
Organism: Gorilla gorilla gorilla (western lowland gorilla) (Eukaryotes > Animals > Mammals > Primates)
The steps and any description are KEGG's general ones. This genome's genes are matched to them by orthology.

Interactions and regulation (reference wiring, genes placed by orthology)
- Key: -> activation, -| inhibition, => induced expression, =| repressed expression, --- binding, -+- dissociation, ..> indirect effect, -/- lost interaction, ... state change.
- CD80/CD86 -> CD28; CTLA4
- VEGFA -> FLT1
- ANGPT1 --- TEK
- 101128237 [MHC2] group (101128237 [MHC2], 101131235 [MHC2], 101132303 [MHC2], 101133052 [MHC2], 101133995 [MHC2], 101134815 [MHC2], 101137108 [MHC2], 101139685 [MHC2], MHC-DMB, 101140641 [MHC2], 101141025 [MHC2], 101141395 [MHC2], 109027175 [MHC2], 115934980 [MHC2], 115935014 [MHC2], 134758703 [MHC2]) -> 101135313 [TRBV]/101137374 [TRBV]
- ITGAL/ITGB2 --- ICAM1
- TLR2/TLR4 -> JUN/FOS (indirect effect)
- TNFSF11 -> TNFRSF11A

Genes
- 101143280: cathepsin L1-like [K01365; EC 3.4.22.15]
- 101143887: LOW QUALITY PROTEIN: procathepsin L-like [K01365; EC 3.4.22.15]
- 101145975: procathepsin L [K01365; EC 3.4.22.15]
- 101148827: LOW QUALITY PROTEIN: putative inactive cathepsin L-like protein CTSL3P [K01365; EC 3.4.22.15]
- 115935969: procathepsin L-like [K01365; EC 3.4.22.15]
- 129523464: LOW QUALITY PROTEIN: procathepsin L-like [K01365; EC 3.4.22.15]
- CTSK (101145486): cathepsin K [K01371; EC 3.4.22.38]
- MMP1 (101131051): interstitial collagenase [K01388; EC 3.4.24.7]
- MMP3 (101131989): stromelysin-1 [K01394; EC 3.4.24.17]
- ATP6V1H (101139326): V-type proton ATPase subunit H isoform X1 [K02144]
- ATP6V1A (101132508): V-type proton ATPase catalytic subunit [K02145; EC 7.1.2.2]
- ATP6V0D2 (101145595): V-type proton ATPase subunit d 2 [K02146]
- ATP6V0D1 (101152868): V-type proton ATPase subunit d 1 [K02146]
- ATP6V1B2 (101125715): V-type proton ATPase subunit B, brain isoform [K02147]
- ATP6V1B1 (101146808): V-type proton ATPase subunit B, kidney isoform [K02147]
- ATP6V1C2 (101130074): V-type proton ATPase subunit [K02148]
- ATP6V1C1 (101130904): V-type proton ATPase subunit [K02148]
- ATP6V1D (101135148): V-type proton ATPase subunit [K02149]
- ATP6V1E2 (101136791): V-type proton ATPase subunit E 2 [K02150]
- ATP6V1E1 (101140519): V-type proton ATPase subunit E 1 [K02150]
- ATP6V1F (101141769): V-type proton ATPase subunit F [K02151]
- 109029005: V-type H+-transporting ATPase subunit F [K02151]
- ATP6V1G3 (101137783): V-type proton ATPase subunit G 3 [K02152]
- ATP6V1G1 (101139604): V-type proton ATPase subunit G 1 [K02152]
- ATP6V1G2 (101149398): V-type proton ATPase subunit G 2 [K02152]
- ATP6V0E2 (101131492): V-type H+-transporting ATPase subunit e [K02153]
- ATP6V0E1 (101148783): V-type proton ATPase subunit e 1 [K02153]
- ATP6V0A1 (101139544): V-type proton ATPase 116 kDa subunit a isoform X1 [K02154]
- ATP6V0A4 (101140521): V-type proton ATPase 116 kDa subunit a [K02154]
- ATP6V0A2 (101141834): V-type proton ATPase 116 kDa subunit a isoform X1 [K02154]
- TCIRG1 (101148242): V-type proton ATPase 116 kDa subunit a [K02154]
- ATP6V0C (101143337): V-type proton ATPase 16 kDa proteolipid subunit [K02155]
- TNF (129534132): tumor necrosis factor [K03156]
- LTB (129534133): lymphotoxin beta (TNF superfamily, member 3) [K03157]
- ATP6V0B (101134736): V-type proton ATPase 21 kDa proteolipid subunit isoform X2 [K03661]
- ATP6AP1 (101147744): V-type proton ATPase subunit S1 [K03662]
- FOS (101127590): proto-oncogene c-Fos [K04379]
- IL1A (101129849): interleukin-1 alpha [K04383]
- JUN (101145729): transcription factor AP-1 [K04448]
- IL1B (101130571): interleukin-1 beta [K04519]
- IFNG (101151755): interferon gamma [K04687]
- FLT1 (101133492): vascular endothelial growth factor receptor 1 isoform X4 [K05096; EC 2.7.10.1]
- TEK (101153987): angiopoietin-1 receptor isoform X1 [K05121; EC 2.7.10.1]
- TNFRSF11A (101133276): tumor necrosis factor receptor superfamily member 11A isoform X1 [K05147]
- PTH (101143894): parathyroid hormone isoform X1 [K05261]
- IL6 (101151687): interleukin-6 isoform X1 [K05405]
- 101139671: uncharacterized protein LOC101139671 [K05408]
- CCL3 (101153934): C-C motif chemokine 3 [K05408]
- 129533794: C-C motif chemokine 3-like 1 [K05408]
- CD80 (101149580): T-lymphocyte activation antigen CD80 [K05412]
- CD86 (101139275): T-lymphocyte activation antigen CD86 [K05413]
- IL11 (115933451): interleukin-11 isoform X1 [K05417]
- IL23A (101146347): interleukin-23 subunit alpha [K05426]
- CSF2 (101133274): granulocyte-macrophage colony-stimulating factor [K05427]
- IL15 (101143213): interleukin-15 isoform X1 [K05433]
- VEGFA (101131949): vascular endothelial growth factor [K05448]
- CSF1 (101131872): macrophage colony-stimulating factor 1 isoform X1 [K05453]
- ANGPT1 (101145716): angiopoietin-1 isoform X1 [K05465]
- TNFSF11 (101131644): tumor necrosis factor ligand superfamily member 11 isoform X1 [K05473]
- TNFSF13 (109023039): tumor necrosis factor ligand superfamily member 13 isoform X1 [K05475]
- TNFSF13B (101147199): tumor necrosis factor ligand superfamily member 13B isoform X1 [K05476]
- IL18 (101138403): interleukin-18 isoform X3 [K05482]
- IL17A (101142509): interleukin-17A [K05489]
- CXCL1 (101131798): growth-regulated alpha protein [K05505]
- CXCL3 (101133388): C-X-C motif chemokine 3 [K05505]
- 101134092: C-X-C motif chemokine 2 [K05505]
- CXCL6 (101131085): C-X-C motif chemokine 6 [K05506]
- CXCL5 (101133017): C-X-C motif chemokine 5 [K05506]
- ITGAL (101139540): integrin alpha-L [K05718]
- ITGB2 (101142773): integrin beta-2 [K06464]
- CD28 (101127818): T-cell-specific surface glycoprotein CD28 isoform X2 [K06470]
- ICAM1 (101127502): intercellular adhesion molecule 1 precursor [K06490]
- CTLA4 (101129009): cytotoxic T-lymphocyte protein 4 isoform X1 [K06538]
- 101128237: MHC class II antigen [K06752]
- 101131235: MHC class II antigen [K06752]
- 101132303: MHC class II antigen [K06752]
- 101133052: MHC class II antigen [K06752]
- 101133995: MHC class II antigen [K06752]
- 101134815: MHC class II antigen [K06752]
- 101137108: MHC class II antigen [K06752]
- 101139685: MHC class II antigen [K06752]
- MHC-DMB (101140024): HLA class II histocompatibility antigen, DM beta chain isoform X1 [K06752]
- 101140641: MHC class II antigen [K06752]
- 101141025: MHC class II antigen [K06752]
- 101141395: MHC class II antigen [K06752]
- 109027175: MHC class II antigen [K06752]
- 115934980: HLA class II histocompatibility antigen, DRB1-1 beta chain-like [K06752]
- 115935014: MHC class II antigen [K06752]
- 134758703: MHC class II antigen [K06752]
- 101133851: putative V-set and immunoglobulin domain-containing-like protein IGHV1OR21-1 [K06856]
- 109023154: immunoglobulin heavy chain [K06856]
- 109023156: putative V-set and immunoglobulin domain-containing-like protein IGHV4OR15-8 [K06856]
- 115930553: uncharacterized protein LOC115930553 [K06856]
- 115930559: uncharacterized protein LOC115930559 [K06856]
- CXCL8 (101130732): interleukin-8 [K10030]
- CXCL12 (101124266): stromal cell-derived factor 1 isoform X2 [K10031]
- TLR2 (101128447): toll-like receptor 2 precursor [K10159]
- TLR4 (101148715): toll-like receptor 4 precursor [K10160]
- 101135313: uncharacterized protein LOC101135313 [K10785]
- 101137374: uncharacterized protein LOC101137374 [K10785]
- CCL5 (101125807): C-C motif chemokine 5 isoform X1 [K12499]
- TGFB1 (101124474): transforming growth factor beta-1 proprotein isoform X2 [K13375]
- TGFB2 (101125504): transforming growth factor beta-2 proprotein isoform X2 [K13376]
- TGFB3 (101133741): transforming growth factor beta-3 proprotein [K13377]
- ACP5 (101151671): tartrate-resistant acid phosphatase type 5 [K14379; EC 3.1.3.2]
- CCL2 (101134802): C-C motif chemokine 2 [K14624]
- CCL20 (101135965): C-C motif chemokine 20 isoform X1 [K14625]

This pathway is Rheumatoid arthritis - Gorilla gorilla gorilla (western lowland gorilla).
KEGG pathway ggo05323
Class: Human Diseases > Immune disease
